Amino acids and related molecules in Sulfurimonas hongkongensis AST 10
Subsystem of EMBL GEMs Sulfurimonas hongkongensis AST 10, a genome-scale metabolic model of Sulfurimonas hongkongensis AST 10. It holds 9 reactions and 9 genes.
The model file names no subsystems; reactions are grouped by the subsystem or pathway that their identifiers have in BiGG, VMH, KEGG or MetaCyc, so a group may be only a fragment of its pathway.

1. Dihydroxy acid dehydratase  2 3 dihydroxy 3 methylpentanoate
   (R)-2,3-Dihydroxy-3-methylpentanoate -> H2O + R 2 Oxo 3 methylpentanoate  (cytosol)
   Genes: WP_021287432.1

2. Isoleucine dehydrogenase, EC 1.4.1.20, 1.4.1.9
   H2O + L-Isoleucine + NAD+ <-> H+ + NADH + Ammonium + R 2 Oxo 3 methylpentanoate  (cytosol)

3. Imidazole glycerol 3 phosphate synthase, EC 2.4.2.-, 4.1.3.-, 4.3.2.
   L-Glutamine + 5-[(5-phospho-1-deoxyribulos-1-ylamino)methylideneamino]-1-(5-phosphoribosyl)imidazole-4-carboxamide -> 5-Amino-1-(5-Phospho-D-ribosyl)imidazole-4-carboxamide + D-erythro-1-(Imidazol-4-yl)glycerol 3-phosphate + L-Glutamate + 2 H+  (cytosol)
   Genes: WP_021286812.1

4. Imidazoleglycerol phosphate dehydratase, EC 4.2.1.19
   D-erythro-1-(Imidazol-4-yl)glycerol 3-phosphate + H+ -> H2O + 3-(Imidazol-4-yl)-2-oxopropyl phosphate  (cytosol)
   Genes: WP_021286406.1

5. Histidinol phosphate transaminase, EC 2.6.1.9
   L-Glutamate + 3-(Imidazol-4-yl)-2-oxopropyl phosphate -> 2-Oxoglutarate + H+ + L-Histidinol phosphate  (cytosol)
   Genes: WP_021286852.1 or WP_021286938.1

6. Ornithine transacetylase, EC 2.3.1.35
   N2-Acetyl-L-ornithine + L-Glutamate <-> N-Acetyl-L-glutamate + L Ornithine  (cytosol)
   Genes: WP_021287004.1

7. Ornithine carbamoyltransferase, EC 2.1.3.3
   Carbamoyl phosphate + L Ornithine <-> L-Citrulline + H+ + Phosphate  (cytosol)
   Genes: WP_021287541.1

8. Phosphoribosyl AMP cyclohydrolase, EC 3.5.4.19
   H+ + H2O + 1-(5-Phosphoribosyl)-AMP -> 1-(5-Phosphoribosyl)-5-[(5-phosphoribosylamino)methylideneamino]imidazole-4-carboxamide  (cytosol)
   Genes: WP_040766093.1

9. PSP D, EC 3.1.3.3
   H2O + D-O-Phosphoserine -> Phosphate + D-Serine  (cytosol)
   Genes: WP_021286953.1